CMP-3-deoxy-D-manno-octulosonate biosynthesis in Candidatus Methylomirabilis limnetica

Class: Nucleotide-sugar biosynthesis. Proteins placed by automatic annotation (unreviewed entries).

Sub-pathway: CMP-3-deoxy-D-manno-octulosonate from 3-deoxy-D-manno-octulosonate and CTP
Step 1 of 1: 3-deoxy-manno-octulosonate cytidylyltransferase (EC 2.7.7.38). Genes: kdsB (CLG94_11535, A0A2T4TVK7)
  3-deoxy-alpha-D-manno-oct-2-ulosonate + CTP = CMP-3-deoxy-beta-D-manno-octulosonate + diphosphate [RHEA:23448]
